MapMan bin: Amino acid metabolism > biosynthesis > shikimate family > tryptophan > indole-3-glycerol phosphate synthase
Species: Asparagus officinalis
Database: MapMan bin assignment (PLAZA 5.0)
Identifier: 4.1.5.3.4
Parent bin: Amino acid metabolism > biosynthesis > shikimate family > tryptophan

Genes assigned to this bin (2):
- evm.TU.AsparagusV1_01.547.V1.1
- evm.TU.AsparagusV1_05.1398.V1.1
